# Coenzyme metabolism > iron-sulfur cluster assembly machinery > cytosolic CIA system > transfer phase

Organism: Brassica rapa
Source: MapMan bin assignment (PLAZA 5.0)

Coenzyme metabolism > iron-sulfur cluster assembly machinery > cytosolic CIA system > transfer phase > assembly factor (CIA1) (2):
BraA09t40941Z, BraA08t32532Z

Coenzyme metabolism > iron-sulfur cluster assembly machinery > cytosolic CIA system > transfer phase > carrier protein (CIA2/AE7) (6):
BraA01t04299Z BraA02t06553Z BraA05t22741Z BraA05t22742Z BraA07t30836Z BraA09t39852Z

Coenzyme metabolism > iron-sulfur cluster assembly machinery > cytosolic CIA system > transfer phase > assembly factor (MMS19) (2):
BraA02t08709Z, BraA06t24629Z

Coenzyme metabolism > iron-sulfur cluster assembly machinery > cytosolic CIA system > transfer phase > assembly factor (NAR1) (1):
BraA01t02026Z

Identifier: 7.11.3.2
Parent bin: Coenzyme metabolism > iron-sulfur cluster assembly machinery > cytosolic CIA system
Child terms with annotated genes: Coenzyme metabolism > iron-sulfur cluster assembly machinery > cytosolic CIA system > transfer phase > assembly factor (CIA1) (2); Coenzyme metabolism > iron-sulfur cluster assembly machinery > cytosolic CIA system > transfer phase > carrier protein (CIA2/AE7) (6); Coenzyme metabolism > iron-sulfur cluster assembly machinery > cytosolic CIA system > transfer phase > assembly factor (MMS19) (2); Coenzyme metabolism > iron-sulfur cluster assembly machinery > cytosolic CIA system > transfer phase > assembly factor (NAR1) (1)
